A KEGG organism pathway
Organism: Paraglaciecola hydrolytica S66
Projected from a reference pathway through KEGG orthologs, so not all of it need apply to this organism.
Only part of this genome's gene assignments is listed here.

## Reactions
Glycine => Ammonia. Glycine + Tetrahydrofolate + NAD+ <=> 5,10-Methylenetetrahydrofolate + Ammonia + CO2 + NADH + H+ (R01221, EC 1.4.1.27). Catalysed by glycine cleavage system T protein (aminomethyltransferase): gcvT (AX660_18625).
Glycolaldehyde <=> Glycolate. Glycolaldehyde + NAD+ + H2O <=> Glycolate + NADH + H+ (R01333, EC 1.2.1.21). Catalysed by lactaldehyde dehydrogenase / glycolaldehyde dehydrogenase: AX660_11460.

This pathway is Glyoxylate and dicarboxylate metabolism - Paraglaciecola hydrolytica S66.
KEGG pathway phyd00630
Class: Metabolism > Carbohydrate metabolism
